Anthocyanin biosynthesis in Agreia sp. Leaf335
Subsystem of Agreia_sp__Leaf335_SEED_model (roschlec/phdproject), a genome-scale metabolic model of Agreia sp. Leaf335. It holds 8 reactions and 2 genes.
The model file names no subsystems; reactions are grouped by the subsystem or pathway that their identifiers have in BiGG, VMH, KEGG or MetaCyc, so a group may be only a fragment of its pathway.

1. hydroxycinnamoyl CoA anthocyanidin 3 5 diglucoside 5 O glucoside 6 O hydroxycinnamoyltransferase, EC 2.3.1.153
   4-Coumaroyl-CoA + Pelargonin <=> CoA + Pelargonidin 3-O-beta-D-glucoside 5-O-(6-coumaroyl-beta-D-glucoside)  (cytosol_0)
   Genes: fig|1736340.4.peg.1938

2. hydroxycinnamoyl CoA anthocyanidin 3 5 diglucoside 5 O glucoside 6 O hydroxycinnamoyltransferase, EC 2.3.1.153
   Caffeoyl-CoA + Cyanin <=> CoA + Cyanidin 3-glucoside 5-caffeoylglucoside  (cytosol_0)
   Genes: fig|1736340.4.peg.1938

3. hydroxycinnamoyl CoA anthocyanidin 3 5 diglucoside 5 O glucoside 6 O hydroxycinnamoyltransferase, EC 2.3.1.153
   Caffeoyl-CoA + Delphin <=> CoA + Delphinidin 3-glucoside 5-caffoyl-glucoside  (cytosol_0)
   Genes: fig|1736340.4.peg.1938

4. UDP-glucose:cyanidin 3-O-rutinoside 5-O-beta-D-glucosyltransferase, EC 2.4.1.116
   UDP-glucose + Cyanidin 3-O-rutinoside <=> UDP + Cyanidin 3-O-rutinoside 5-O-beta-D-glucoside  (cytosol_0)
   Genes: fig|1736340.4.peg.571

5. hydroxycinnamoyl CoA anthocyanidin 3 5 diglucoside 5 O glucoside 6 O hydroxycinnamoyltransferase, EC 2.3.1.153
   4-Coumaroyl-CoA + Delphin <=> CoA + Delphinidin 3-O-beta-D-glucoside 5-O-(6-coumaroyl-beta-D-glucoside)  (cytosol_0)
   Genes: fig|1736340.4.peg.1938

6. UDP glucose pelargonidin 3 O rutinoside 5 O beta D glucosyltransferase, EC 2.4.1.116
   UDP-glucose + Pelargonidin 3-O-rutinoside <=> UDP + Pelargonidin 3-rutinoside-5-glucopyranoside  (cytosol_0)
   Genes: fig|1736340.4.peg.571

7. hydroxycinnamoyl CoA anthocyanidin 3 5 diglucoside 5 O glucoside 6 O hydroxycinnamoyltransferase, EC 2.3.1.153
   Caffeoyl-CoA + Pelargonin <=> CoA + Pelargonidin 3-glucoside 5-caffeoylglucoside  (cytosol_0)
   Genes: fig|1736340.4.peg.1938

8. hydroxycinnamoyl CoA anthocyanidin 3 5 diglucoside 5 O glucoside 6 O hydroxycinnamoyltransferase, EC 2.3.1.153
   4-Coumaroyl-CoA + Cyanin <=> CoA + Cyanidin 3-O-beta-D-glucoside 5-O-(6-coumaroyl-beta-D-glucoside)  (cytosol_0)
   Genes: fig|1736340.4.peg.1938

Genes: fig|1736340.4.peg.1938, fig|1736340.4.peg.571